Pathway: alpha-Linolenic acid metabolism - Aquabacter sp. L1I39
KEGG pathway aqi00592
Organism: Aquabacter sp. L1I39 (Prokaryotes > Bacteria > Alphaproteobacteria > Aquabacter)
Projected from a reference pathway through KEGG orthologs, so not all of it need apply to this organism.
Class: Metabolism > Lipid metabolism

[Reactions]
- 3-Oxo-OPC8-CoA => OPC6-CoA. OPC6-CoA + Acetyl-CoA <=> CoA + 3-Oxo-OPC8-CoA (R07891, EC 2.3.1.16). Catalysed by acetyl-CoA acyltransferase: J5J86_01070, J5J86_13095.
- 3-Oxo-OPC6-CoA => OPC4-CoA. OPC4-CoA + Acetyl-CoA <=> CoA + 3-Oxo-OPC6-CoA (R07895, EC 2.3.1.16). Catalysed by acetyl-CoA acyltransferase: J5J86_01070, J5J86_13095.
- 3-Oxo-OPC4-CoA => (+)-7-Isojasmonic acid CoA. (+)-7-Isojasmonic acid CoA + Acetyl-CoA <=> CoA + 3-Oxo-OPC4-CoA (R07899, EC 2.3.1.16). Catalysed by acetyl-CoA acyltransferase: J5J86_01070, J5J86_13095.
